Organism: Rattus norvegicus (translated from human by orthology)
Evidence: text mining, prediction, high-throughput screens or automatic expansion of pathway diagrams; not curated as such by hand

Text-mined or predicted regulation:
1. Transcription factors without a cited paper, each regulates transcription of [this gene product]: A0A8I5ZMQ8, E2f4 [ENCODE-proximal, PAZAR, DoRothEA confidence D]; Ets1, Fos, Foxp1, Hnf4a, Runx1 [PAZAR, DoRothEA confidence D]; Kmt2a [ReMap, DoRothEA confidence D]; Rad21 [ENCODE-proximal]

Target: Mnd1
Identifier: F1LWN6